Pathway: Naphthalene degradation - Candidatus Endomicrobiellum trichonymphae Rs-D17 genomovar Ri2008
KEGG pathway rsd00626
Organism: Candidatus Endomicrobiellum trichonymphae Rs-D17 genomovar Ri2008 (Prokaryotes > Bacteria > Elusimicrobiota > Endomicrobiellum)
Projected from a reference pathway through KEGG orthologs, so not all of it need apply to this organism.
Only part of this genome's gene assignments is listed here.
Class: Metabolism > Xenobiotics biodegradation and metabolism

Reactions:
  1-Hydroxymethylnaphthalene => 1-Naphthaldehyde. 1-Hydroxymethylnaphthalene + NAD+ <=> 1-Naphthaldehyde + NADH + H+ (R06917, EC 1.1.1.1). Catalysed by acetaldehyde dehydrogenase / alcohol dehydrogenase: TGRD_585, TGRD_595.
  (2-Naphthyl)methanol => 2-Naphthaldehyde. (2-Naphthyl)methanol + NAD+ <=> 2-Naphthaldehyde + NADH + H+ (R06927, EC 1.1.1.1). Catalysed by acetaldehyde dehydrogenase / alcohol dehydrogenase: TGRD_585, TGRD_595.
